MapMan bin: Amino acid metabolism > biosynthesis > glutamate family > glutamate-derived amino acids > gamma-aminobutyrate (GABA)
Species: Brassica rapa
Database: MapMan bin assignment (PLAZA 5.0)
Identifier: 4.1.1.1.3
Parent bin: Amino acid metabolism > biosynthesis > glutamate family > glutamate-derived amino acids
Child terms with annotated genes: Amino acid metabolism > biosynthesis > glutamate family > glutamate-derived amino acids > gamma-aminobutyrate (GABA) > glutamate decarboxylase (9)

Amino acid metabolism > biosynthesis > glutamate family > glutamate-derived amino acids > gamma-aminobutyrate (GABA) > glutamate decarboxylase (9):
- BraA01t03725Z
- BraA02t05376Z
- BraA02t08275Z
- BraA03t10148Z
- BraA05t22037Z
- BraA06t25404Z
- BraA07t30932Z
- BraA09t37970Z
- BraA10t44267Z
